Anaplerotic Reactions in Loktanella koreensis DSM 17925
Subsystem of EMBL GEMs Loktanella koreensis DSM 17925, a genome-scale metabolic model of Loktanella koreensis DSM 17925. It holds 5 reactions and 7 genes.
The model file names no subsystems; reactions are grouped by the subsystem or pathway that their identifiers have in BiGG, VMH, KEGG or MetaCyc, so a group may be only a fragment of its pathway.

- Acetyl-CoA + Glyoxylate + H2O → CoA + H+ + L-Malate in the cytosol. Malate synthase (EC 2.3.3.9), encoded by WP_089992447.1.
- L-Malate + NADP+ → CO2 + NADPH + Pyruvate in the cytosol. Malic enzyme (NADP) (EC 1.1.1.40), encoded by WP_089989707.1 or WP_089996510.1.
- H2O + Diphosphate → H+ + 2 Phosphate in the cytosol. Inorganic diphosphatase (EC 3.6.1.1), encoded by WP_089989453.1 or WP_089992012.1 or WP_089994718.1.
- H2O + Inorganic triphosphate → H+ + Phosphate + Diphosphate in the cytosol. Inorganic triphosphatase (EC 3.6.1.25), encoded by WP_089992012.1 or WP_089994718.1.
- ATP + Oxaloacetate → ADP + CO2 + Phosphoenolpyruvate in the cytosol. Phosphoenolpyruvate carboxykinase (EC 4.1.1.49), encoded by WP_089997120.1.